# RNA processing > organelle machinery > RNA modification > tRNA modification > GTPase (TrmE)

Organism: Calamus simplicifolius
Source: MapMan bin assignment (PLAZA 5.0)

Genes assigned to this bin (1):
- CALSI_Maker00028776

Identifier: 16.11.3.1.2
Parent bin: RNA processing > organelle machinery > RNA modification > tRNA modification
